Organism: Lonicera japonica
Source: MapMan bin assignment (PLAZA 5.0)

Genes assigned to this bin (2):
- Lj5A225T67
- Lj9A342G52

MapMan bin: Protein homeostasis > protein quality control > mitochondrial Hsp70 chaperone system > chaperone (mtHsc70)
Identifier: 19.1.3.1
Parent bin: Protein homeostasis > protein quality control > mitochondrial Hsp70 chaperone system
